Dimethylallyl diphosphate biosynthesis in Enorma massiliensis

Class: Isoprenoid biosynthesis. Proteins placed by automatic annotation (unreviewed entries).

Sub-pathway: dimethylallyl diphosphate from (2E)-4-hydroxy-3-methylbutenyl diphosphate
Step 1 of 1: 4-hydroxy-3-methylbut-2-enyl diphosphate reductase (EC 1.17.7.4). Genes: ispH (B5G21_00455, A0A1Y3U6T1)
  dimethylallyl diphosphate + 2 oxidized [2Fe-2S]-[ferredoxin] + H2O = (2E)-4-hydroxy-3-methylbut-2-enyl diphosphate + 2 reduced [2Fe-2S]-[ferredoxin] + 2 H(+) [RHEA:24825]
  isopentenyl diphosphate + 2 oxidized [2Fe-2S]-[ferredoxin] + H2O = (2E)-4-hydroxy-3-methylbut-2-enyl diphosphate + 2 reduced [2Fe-2S]-[ferredoxin] + 2 H(+) [RHEA:24488]
